Alanine, aspartate and glutamate metabolism - Blattabacterium Cpu (Cryptocercus punctulatus)
KEGG pathway bcp00250
Organism: Blattabacterium Cpu (Cryptocercus punctulatus) (Prokaryotes > Bacteria > Bacteroidota > Blattabacterium)
Derived from the reference map by orthology, which does not show that the pathway is active here.
Class: Metabolism > Amino acid metabolism

[Reactions]
- Succinate semialdehyde => Succinate. Succinate semialdehyde + NAD+ + H2O <=> Succinate + NADH + H+ (R00713, EC 1.2.1.16). Catalysed by succinate-semialdehyde dehydrogenase / glutarate-semialdehyde dehydrogenase: sad (BLBCPU_107).
- Succinate semialdehyde => Succinate. Succinate semialdehyde + NADP+ + H2O <=> Succinate + NADPH + H+ (R00714, EC 1.2.1.16, 1.2.1.79). Catalysed by succinate-semialdehyde dehydrogenase / glutarate-semialdehyde dehydrogenase: sad.
- L-Glutamate <=> Ammonia + 2-Oxoglutarate. L-Glutamate + NAD+ + H2O <=> 2-Oxoglutarate + Ammonia + NADH + H+ (R00243, EC 1.4.1.3). Catalysed by glutamate dehydrogenase (NAD(P)+): gdhA (BLBCPU_112).
- L-Glutamate <=> Ammonia + 2-Oxoglutarate. L-Glutamate + NADP+ + H2O <=> 2-Oxoglutarate + Ammonia + NADPH + H+ (R00248, EC 1.4.1.3). Catalysed by glutamate dehydrogenase (NAD(P)+): gdhA.
- L-Glutamine => Ammonia + L-Glutamate. L-Glutamine + H2O <=> L-Glutamate + Ammonia (R00256, EC 6.3.5.5). Catalysed by carbamoyl-phosphate synthase large subunit: carB (BLBCPU_298); carbamoyl-phosphate synthase small subunit: carA (BLBCPU_297).
- L-Glutamine => Carbamoyl phosphate. 2 ATP + L-Glutamine + HCO3- + H2O <=> 2 ADP + Orthophosphate + L-Glutamate + Carbamoyl phosphate (R00575, EC 6.3.5.5). Catalysed by carbamoyl-phosphate synthase large subunit: carB; carbamoyl-phosphate synthase small subunit: carA.
- L-Glutamine => D-Glucosamine 6-phosphate. L-Glutamine + D-Fructose 6-phosphate <=> L-Glutamate + D-Glucosamine 6-phosphate (R00768, EC 2.6.1.16). Catalysed by glutamine---fructose-6-phosphate transaminase (isomerizing): glmS (BLBCPU_271).
- L-Glutamine => 5-Phosphoribosylamine. 5-Phosphoribosylamine + Diphosphate + L-Glutamate <=> L-Glutamine + 5-Phospho-alpha-D-ribose 1-diphosphate + H2O (R01072, EC 2.4.2.14). Catalysed by amidophosphoribosyltransferase: purF (BLBCPU_452).
- L-Aspartate <=> Oxaloacetate. L-Aspartate + 2-Oxoglutarate <=> Oxaloacetate + L-Glutamate (R00355, EC 2.6.1.1). Catalysed by aspartate aminotransferase: aspC (BLBCPU_335).
- L-Aspartate => N6-(1,2-Dicarboxyethyl)-AMP. GTP + IMP + L-Aspartate <=> GDP + Orthophosphate + N6-(1,2-Dicarboxyethyl)-AMP (R01135, EC 6.3.4.4). Catalysed by adenylosuccinate synthase: purA (BLBCPU_457).
- N6-(1,2-Dicarboxyethyl)-AMP => Fumarate. N6-(1,2-Dicarboxyethyl)-AMP <=> Fumarate + AMP (R01083, EC 4.3.2.2). Catalysed by adenylosuccinate lyase: purB (BLBCPU_456).
- L-Aspartate => N-(L-Arginino)succinate. ATP + L-Citrulline + L-Aspartate <=> AMP + Diphosphate + N-(L-Arginino)succinate (R01954, EC 6.3.4.5). Catalysed by argininosuccinate synthase: argGA (BLBCPU_294).
